A KEGG organism pathway
Organism: Yokenella regensburgei (Prokaryotes > Bacteria > Enterobacteria > Yokenella)
Projected from a reference pathway through KEGG orthologs, so not all of it need apply to this organism.

Reactions:
Chorismate <=> Isochorismate (R01717, EC 5.4.4.2). Catalysed by isochorismate synthase: entC (HEC60_00255); menaquinone-specific isochorismate synthase: menF (HEC60_10705).
Isochorismate => (2S,3S)-2,3-Dihydro-2,3-dihydroxybenzoate. Isochorismate + H2O <=> (2S,3S)-2,3-Dihydro-2,3-dihydroxybenzoate + Pyruvate (R03037, EC 3.3.2.1). Catalysed by bifunctional isochorismate lyase / aryl carrier protein: HEC60_00265.
(2S,3S)-2,3-Dihydro-2,3-dihydroxybenzoate => 2,3-Dihydroxybenzoate. (2S,3S)-2,3-Dihydro-2,3-dihydroxybenzoate + NAD+ <=> 2,3-Dihydroxybenzoate + NADH + H+ (R01505, EC 1.3.1.28). Catalysed by 2,3-dihydro-2,3-dihydroxybenzoate dehydrogenase: dhbA (HEC60_00270).
2,3-Dihydroxybenzoate => Enterochelin. 6 ATP + 3 2,3-Dihydroxybenzoate + 3 L-Serine <=> Enterochelin + 6 AMP + 6 Diphosphate (R07644, EC 6.3.2.14). Catalysed by bifunctional isochorismate lyase / aryl carrier protein: HEC60_00265; enterobactin synthetase component D / holo-[acyl-carrier protein] synthase: entD (HEC60_00205); 2,3-dihydroxybenzoate---[aryl-carrier protein] ligase: entE (HEC60_00260); L-serine---[L-seryl-carrier protein] ligase: entF (HEC60_00225).

Other genes on the map:
/: holo-[acyl-carrier protein] synthase [EC:6.3.2.14 2.7.8.7]
entH (HEC60_00275): proofreading thioesterase EntH [K24147]

This pathway is Biosynthesis of siderophore group nonribosomal peptides - Yokenella regensburgei.
KEGG pathway yre01053
Class: Metabolism > Metabolism of terpenoids and polyketides
